4 hydroxyphenylacetate catabolism in Galbibacter marinus ck I2 15
Subsystem of EMBL GEMs Galbibacter marinus ck I2 15, a genome-scale metabolic model of Galbibacter marinus ck I2 15. It holds 8 reactions and 5 genes.
The model file names no subsystems; reactions are grouped by the subsystem or pathway that their identifiers have in BiGG, VMH, KEGG or MetaCyc, so a group may be only a fragment of its pathway.

reaction | equation | compartment | EC | gene rule | PMID
4HOXPACMOF: 4 hydroxyphenylacetate 3 monooxygenase FADH2 | FADH2 + O2 + 4-Hydroxyphenylacetate -> FAD + H2O + 3-4-Dihydroxyphenylacetate | cytosol | 1.14.14.9 | WP_008992809.1 | -
DHPDO: 3 4 dihydroxyphenylacetate 2 3 dioxygenase | O2 + 3-4-Dihydroxyphenylacetate -> H+ + 2-Hydroxy-5-carboxymethylmuconate-Semialdehyde | cytosol | 1.13.11.15 | WP_008991340.1 | -
CMCMSAD: 4 carboxy 2 hydroxymuconate 6 semialdehyde dehydrogenase | H2O + NAD+ + 2-Hydroxy-5-carboxymethylmuconate-Semialdehyde -> 2 H+ + NADH + 5-Carboxymethyl-2-hydroxymuconate | cytosol | 1.2.1.60 | WP_008991493.1 | -
CMHMI: 5 carboxymethyl 2 hydroxymuconate delta isomerase | 5-Carboxymethyl-2-hydroxymuconate -> 5-Carboxy-2-oxohept-3-enedioate | cytosol | 5.3.3.10 | WP_008990215.1 | -
OPTCCL: 5 carboxy 2 oxohept 3 enedioate decarboxylation | H+ + 5-Carboxy-2-oxohept-3-enedioate -> CO2 + 2-Hydroxyhepta-2-4-dienedioate | cytosol | - | WP_008991063.1 | -
2HH24DDH: 2hh24dd hydratase | H2O + 2-Hydroxyhepta-2-4-dienedioate -> 4-Hydroxy-2-ketopimelate | cytosol | - | - | -
4H2KPILY: 4h2kpi Lyase | 4-Hydroxy-2-ketopimelate -> Pyruvate + Succinic semialdehyde | cytosol | 4.1.2.52 | - | -
HPA3MO: 4 hydroxyphenylacetate 3 monooxygenase nadh | H+ + NADH + O2 + 4-Hydroxyphenylacetate -> H2O + NAD+ + 3-4-Dihydroxyphenylacetate | cytosol | 1.14.14.9 | WP_008992809.1 | -